One subsystem of AGORA2 Klebsiella michiganensis M1, a genome-scale metabolic model of Klebsiella michiganensis M1, version 2.01: 3 reactions and 4 genes.
Reactions are grouped by the subsystem they have in other AGORA2 strains.

1. Nitrogenase, EC 1.19.6.1
   16 ATP + 8 Reduced ferredoxin + 16 H2O + 2 Nitrogen → 16 ADP + 8 Oxidized ferredoxin + 2 Hydrogen + 12 H+ + 4 Ammonium + 16 phosphate  (cytoplasm)
   Genes: Klebsiella_michiganensis_M1__.RAST.CDS.4714 or Klebsiella_michiganensis_M1__.RAST.CDS.4715 or Klebsiella_michiganensis_M1__.RAST.CDS.4713

2. nitric oxide dioxygenase, EC 1.14.12.17
   NADH + 2 Nitric oxide + 2 O2 → H+ + NAD+ + 2 Nitrate  (cytoplasm)
   Genes: Klebsiella_michiganensis_M1__.RAST.CDS.5250

3. nitric oxide dioxygenase, EC 1.14.12.17
   NADPH + 2 Nitric oxide + 2 O2 → H+ + NADP+ + 2 Nitrate  (cytoplasm)
   Genes: Klebsiella_michiganensis_M1__.RAST.CDS.5250

Genes: Klebsiella_michiganensis_M1__.RAST.CDS.4714, Klebsiella_michiganensis_M1__.RAST.CDS.4715, Klebsiella_michiganensis_M1__.RAST.CDS.4713, Klebsiella_michiganensis_M1__.RAST.CDS.5250

Subsystem: Nitrogen metabolism